Ectoine biosynthesis in Marinococcus halophilus

Class: Amine and polyamine biosynthesis. Proteins placed by automatic annotation (unreviewed entries).

Sub-pathway: L-ectoine from L-aspartate 4-semialdehyde
Step 1 of 3: diaminobutyrate--2-oxoglutarate transaminase (EC 2.6.1.76). Genes: ectB (MHA01_31060, A0A510YC29)
  L-2,4-diaminobutanoate + 2-oxoglutarate = L-aspartate 4-semialdehyde + L-glutamate [RHEA:11160]
Step 2 of 3: diaminobutyrate acetyltransferase (EC 2.3.1.178). Genes: ectA (MHA01_31070, A0A510Y9Y5)
  L-2,4-diaminobutanoate + acetyl-CoA = (2S)-4-acetamido-2-aminobutanoate + CoA + H(+) [RHEA:16901]
Step 3 of 3: ectoine synthase (EC 4.2.1.108). Genes: ectC (MHA01_31050, A0A510YA06)
  (2S)-4-acetamido-2-aminobutanoate = L-ectoine + H2O [RHEA:17281]
